RNA biosynthesis > transcriptional regulation > bZIP  transcription factor superfamily > transcription factor (DOG)
Cenchrus purpureus, MapMan bin assignment (PLAZA 5.0)

Identifier: 15.5.4.2
Parent bin: RNA biosynthesis > transcriptional regulation > bZIP  transcription factor superfamily

Genes assigned to this bin (6):
GWHGAORA044875, GWHGAORA003865, GWHGAORA031530, GWHGAORA038815, GWHGAORA041298, GWHGAORA033719
